MapMan bin: Nutrient uptake > sulfur assimilation > sulfate assimilation > adenosine phosphosulfate kinase (APK)
Species: Coffea canephora
Database: MapMan bin assignment (PLAZA 5.0)
Identifier: 25.2.1.2
Parent bin: Nutrient uptake > sulfur assimilation > sulfate assimilation

Genes assigned to this bin (2):
- Cc07_g07070
- Cc06_g23010
